AGORA2 Lactobacillus sanfranciscensis TMW 1 2137: Galactose metabolism
Organism: Lactobacillus sanfranciscensis TMW 1 2137
4 reactions and 3 genes.
Reactions are grouped by the subsystem they have in other AGORA2 strains.

1. Galactokinase (GALK), EC 2.7.1.6
   ATP + D-Galactose => ADP + D-galactopyranose 1-phosphate + proton  (cytoplasm)

2. UDPglucose-Hexose-1-Phosphate Uridylyltransferase (UGLT), EC 2.7.7.12
   D-galactopyranose 1-phosphate + UDPglucose <=> D-Glucose 1-phosphate + UDP-D-galactose(2-)  (cytoplasm)

3. UTP-Glucose-1-Phosphate Uridylyltransferase (GALU), EC 2.7.7.9
   D-Glucose 1-phosphate + proton + UTP <=> Diphosphate + UDPglucose  (cytoplasm)
   Genes: BGL37_RS05670 or BGL37_RS02765

4. UDPglucose 4-Epimerase (UDPG4E), EC 5.1.3.2
   UDPglucose <=> UDP-D-galactose(2-)  (cytoplasm)
   Genes: BGL37_RS06620

Genes: BGL37_RS05670, BGL37_RS02765, BGL37_RS06620